Myo-inositol degradation into acetyl-CoA in Geobacillus genomosp. 3

Class: Polyol metabolism. Proteins placed by automatic annotation (unreviewed entries).

Sub-pathway: acetyl-CoA from myo-inositol
Step 7 of 7: methylmalonate-semialdehyde dehydrogenase (CoA acylating) (EC 1.2.1.27). Genes: iolA (M493_10060, S5ZP86)
  2-methyl-3-oxopropanoate + NAD(+) + CoA + H2O = propanoyl-CoA + hydrogencarbonate + NADH + H(+) [RHEA:20804]
  3-oxopropanoate + NAD(+) + CoA + H2O = hydrogencarbonate + acetyl-CoA + NADH + H(+) [RHEA:76615]
